Target: DNAJC15
Organism: Homo sapiens
Evidence: text mining, prediction, high-throughput screens or automatic expansion of pathway diagrams; not curated as such by hand
Identifier: Q9Y5T4
Protein name: DnaJ homolog subfamily C member 15

Text-mined or predicted regulation:
- Transcription factors without a cited paper, each regulates transcription of DNAJC15: CEBPA, CTCF, ESR1, ETS1, FOXA1, GATA2, GATA3, HNF4A, MITF, PRDM14, SPI1, STAT1, TFAP2C [PAZAR, DoRothEA confidence D]; PROX1 [ReMap, DoRothEA confidence D]